EMBL GEMs Halomonas korlensis CGMCC 1 6981: Citric Acid Cycle
Organism: Halomonas korlensis CGMCC 1 6981
11 reactions and 19 genes.
The model file names no subsystems; reactions are grouped by the subsystem or pathway that their identifiers have in BiGG, VMH, KEGG or MetaCyc, so a group may be only a fragment of its pathway.

1. Oxoglutarate dehydrogenase (dihydrolipoamide S-succinyltransferase) (AKGDb), EC 2.3.1.61
   CoA + S Succinyldihydrolipoamide -> Succinyl-CoA + Dihydrolipoamide  (cytosol)
   Genes: WP_089792843.1

2. Succinyl-CoA synthetase (ADP-forming) (SUCOAS), EC 6.2.1.5
   ATP + CoA + Succinate <-> ADP + Phosphate + Succinyl-CoA  (cytosol)
   Genes: WP_089792837.1 and WP_089792839.1

3. Fumarase (FUM), EC 4.2.1.2
   Fumarate + H2O <-> L-Malate  (cytosol)
   Genes: WP_089791867.1 or WP_089792127.1

4. Malate dehydrogenase (MDH), EC 1.1.1.37
   L-Malate + NAD+ <-> H+ + NADH + Oxaloacetate  (cytosol)
   Genes: WP_089795238.1 or WP_089795673.1

5. Citrate synthase (CS), EC 2.3.3.3
   Acetyl-CoA + H2O + Oxaloacetate -> Citrate + CoA + H+  (cytosol)
   Genes: WP_089792854.1

6. Aconitase (ACONT), EC 4.2.1.3
   Citrate <-> Isocitrate  (cytosol)
   Genes: WP_089792048.1 or WP_089794635.1

7. Aconitase (half-reaction B, Isocitrate hydro-lyase) (ACONTb), EC 4.2.1.3
   Cis-Aconitate + H2O <-> Isocitrate  (cytosol)
   Genes: WP_089792048.1 or WP_089794635.1 or WP_089795879.1

8. Isocitrate dehydrogenase (NADP) (ICDHyr), EC 1.1.1.42
   Isocitrate + NADP+ <-> 2-Oxoglutarate + CO2 + NADPH  (cytosol)
   Genes: WP_089792769.1 or WP_089793350.1

9. 2-Oxogluterate dehydrogenase (AKGDH), EC 2.3.1.61
   2-Oxoglutarate + CoA + NAD+ -> CO2 + NADH + Succinyl-CoA  (cytosol)
   Genes: WP_089792841.1 and WP_089792843.1 and WP_089792845.1

10. Aconitase (half-reaction A, Citrate hydro-lyase) (ACONTa), EC 4.2.1.3
   Citrate <-> Cis-Aconitate + H2O  (cytosol)
   Genes: WP_089792048.1 or WP_089794635.1 or WP_089795879.1

11. Succinate dehydrogenase (SUCD1), EC 1.3.5.1
   FADH2 + Fumarate -> FAD + Succinate  (cytosol)
   Genes: WP_089792846.1 and WP_089792848.1 and WP_089792850.1 and WP_089792852.1